Organism: Glycine max
Source: MapMan bin assignment (PLAZA 5.0)

Genes assigned to this bin (2):
- LOC100305591 (LITAF-like zinc ribbon domain-containing protein)
- LOC100499971 (LITAF-like zinc ribbon domain-containing protein)

MapMan bin: Multi-process regulation > Programmed Cell Death (PCD) system > LSD-interacting PCD regulatory protein (GILP)
Identifier: 27.2.2
Parent bin: Multi-process regulation > Programmed Cell Death (PCD) system
